A KEGG organism pathway
Organism: Corynebacterium testudinoris (Prokaryotes > Bacteria > Actinomycetota > Corynebacterium)
Derived from the reference map by orthology, which does not show that the pathway is active here.

[Reactions]
  2-Chloromaleylacetate => 2-Maleylacetate. 2-Chloromaleylacetate + NADH <=> 2-Maleylacetate + NAD+ + Cl- (R05355, EC 1.3.1.32). Catalysed by maleylacetate reductase: CTEST_02395.
  2,5-Dichloro-4-oxohex-2-enedioate => 2-Chloro-3-oxoadipate. 2,5-Dichloro-4-oxohex-2-enedioate + 2 NADH + 2 H+ <=> 2-Chloro-3-oxoadipate + Hydrochloric acid + 2 NAD+ (R06848, EC 1.3.1.32). Catalysed by maleylacetate reductase: CTEST_02395.
  2,3,5-Trichloromaleylacetate => 2,4-Dichloro-3-oxoadipate. 2,3,5-Trichloromaleylacetate + 2 NADH + 2 H+ <=> 2,4-Dichloro-3-oxoadipate + 2 NAD+ + Hydrochloric acid (R09137, EC 1.3.1.32). Catalysed by maleylacetate reductase: CTEST_02395.
  2,3,5-Trichloromaleylacetate => 2,4-Dichloro-3-oxoadipate. 2,3,5-Trichloromaleylacetate + 2 NADPH + 2 H+ <=> 2,4-Dichloro-3-oxoadipate + 2 NADP+ + Hydrochloric acid (R09138, EC 1.3.1.32). Catalysed by maleylacetate reductase: CTEST_02395.

This pathway is Chlorocyclohexane and chlorobenzene degradation - Corynebacterium testudinoris.
KEGG pathway cted00361
Class: Metabolism > Xenobiotics biodegradation and metabolism
